Tetrahydrofolate biosynthesis in Amycolatopsis sacchari

Class: Cofactor biosynthesis. Proteins placed by automatic annotation (unreviewed entries).

Sub-pathway: 2-amino-4-hydroxy-6-hydroxymethyl-7,8-dihydropteridine diphosphate from 7,8-dihydroneopterin triphosphate
Step 3 of 4: dihydroneopterin aldolase (EC 4.1.2.25). Genes: SAMN05421835_1335 (A0A1I4CAL6)
  7,8-dihydroneopterin = 6-hydroxymethyl-7,8-dihydropterin + glycolaldehyde [RHEA:10540]
Step 4 of 4: 2-amino-4-hydroxy-6-hydroxymethyldihydropteridine diphosphokinase (EC 2.7.6.3). Genes: SAMN05421835_1334 (A0A1I4C8D3)
  6-hydroxymethyl-7,8-dihydropterin + ATP = (7,8-dihydropterin-6-yl)methyl diphosphate + AMP + H(+) [RHEA:11412]

Sub-pathway: 7,8-dihydrofolate from 2-amino-4-hydroxy-6-hydroxymethyl-7,8-dihydropteridine diphosphate and 4-aminobenzoate
Step 1 of 2: dihydropteroate synthase (EC 2.5.1.15). Genes: SAMN05421835_1336 (A0A1I4CAC4)
  (7,8-dihydropterin-6-yl)methyl diphosphate + 4-aminobenzoate = 7,8-dihydropteroate + diphosphate [RHEA:19949]

Not placed at a step:
Other members. Genes: SAMN05421835_10114 (A0A1I3J7H8), SAMN05421835_106278 (A0A1I3SDP6)
